Organism: Oryza sativa ssp. indica
Source: MapMan bin assignment (PLAZA 5.0)

Genes assigned to this bin (2):
- OsR498G0203723000.01
- OsR498G0407899500.01

MapMan bin: Protein biosynthesis > mRNA quality control > NMD Nonsense-Mediated Decay > eRF1-eRF3 aberrant mRNA detection complex > GTPase component eRF3
Identifier: 17.3.2.1.2
Parent bin: Protein biosynthesis > mRNA quality control > NMD Nonsense-Mediated Decay > eRF1-eRF3 aberrant mRNA detection complex
